# AHYPO_012349 targets

Organism: Amaranthus hypochondriacus
Source: PlantRegMap
Method: promoter scan with the factor's binding motif, no further support

Genes with the motif in their promoter (467):
AHYPO_010214, AHYPO_005557, AHYPO_000290, AHYPO_019004, AHYPO_012846, AHYPO_012553, AHYPO_017915, AHYPO_020040, AHYPO_019958, AHYPO_019237, AHYPO_019962, AHYPO_020807, AHYPO_005116, AHYPO_012280, AHYPO_011614, AHYPO_001649, AHYPO_017458, AHYPO_017050, AHYPO_007481, AHYPO_021991, AHYPO_017590, AHYPO_018656, AHYPO_013671, AHYPO_020154, AHYPO_008494,
AHYPO_022235, AHYPO_011795, AHYPO_022408, AHYPO_012157, AHYPO_017456, AHYPO_014701, AHYPO_016847, AHYPO_017112, AHYPO_010149, AHYPO_020216, AHYPO_001367, AHYPO_016607, AHYPO_000164, AHYPO_021124, AHYPO_019421, AHYPO_012817, AHYPO_002453, AHYPO_019630, AHYPO_021835, AHYPO_013881, AHYPO_005866, AHYPO_012853, AHYPO_006282, AHYPO_018066, AHYPO_013480,
AHYPO_013124, AHYPO_007958, AHYPO_019741, AHYPO_018044, AHYPO_018216, AHYPO_001153, AHYPO_020956, AHYPO_017838, AHYPO_001707, AHYPO_016990, AHYPO_005506, AHYPO_013665, AHYPO_000485, AHYPO_010708, AHYPO_016908, AHYPO_001419, AHYPO_004176, AHYPO_013316, AHYPO_019253, AHYPO_017129, AHYPO_006668, AHYPO_022839, AHYPO_017561, AHYPO_009498, AHYPO_005847,
AHYPO_007160, AHYPO_008486, AHYPO_018525, AHYPO_022878, AHYPO_018202, AHYPO_009255, AHYPO_003441, AHYPO_016738, AHYPO_017062, AHYPO_007923, AHYPO_004999, AHYPO_013512, AHYPO_000254, AHYPO_000198, AHYPO_020111, AHYPO_003880, AHYPO_003480, AHYPO_019269, AHYPO_003261, AHYPO_020515, AHYPO_001147, AHYPO_006311, AHYPO_000244, AHYPO_016295, AHYPO_002067,
AHYPO_003943, AHYPO_004707, AHYPO_003522, AHYPO_004870, AHYPO_007607, AHYPO_001868, AHYPO_005660, AHYPO_011589, AHYPO_018618, AHYPO_003589, AHYPO_014602, AHYPO_011748, AHYPO_020312, AHYPO_021642, AHYPO_002686, AHYPO_013530, AHYPO_016767, AHYPO_005274, AHYPO_013908, AHYPO_012559, AHYPO_016011, AHYPO_011340, AHYPO_009585, AHYPO_021840, AHYPO_013900,
AHYPO_005363, AHYPO_009939, AHYPO_000596, AHYPO_009747, AHYPO_014119, AHYPO_008416, AHYPO_003987, AHYPO_002795, AHYPO_006436, AHYPO_003655, AHYPO_020883, AHYPO_015130, AHYPO_016209, AHYPO_005605, AHYPO_003656, AHYPO_004336, AHYPO_011644, AHYPO_002614, AHYPO_007248, AHYPO_006813, AHYPO_015351, AHYPO_021013, AHYPO_002143, AHYPO_001660, AHYPO_022879,
AHYPO_010505, AHYPO_001751, AHYPO_015193, AHYPO_019798, AHYPO_002933, AHYPO_006834, AHYPO_019555, AHYPO_010939, AHYPO_009947, AHYPO_012960, AHYPO_002124, AHYPO_008908, AHYPO_010160, AHYPO_018200, AHYPO_005996, AHYPO_014645, AHYPO_003708, AHYPO_020276, AHYPO_003345, AHYPO_018353, AHYPO_020800, AHYPO_017150, AHYPO_007267, AHYPO_004905, AHYPO_014856,
AHYPO_011899, AHYPO_001760, AHYPO_020092, AHYPO_013770, AHYPO_011230, AHYPO_004400, AHYPO_013154, AHYPO_015534, AHYPO_002801, AHYPO_003839, AHYPO_020170, AHYPO_000925, AHYPO_017868, AHYPO_011546, AHYPO_011067, AHYPO_011851, AHYPO_007282, AHYPO_013254, AHYPO_013415, AHYPO_015660, AHYPO_021630, AHYPO_007240, AHYPO_012371, AHYPO_008906, AHYPO_000890,
AHYPO_022633, AHYPO_006609, AHYPO_005968, AHYPO_007063, AHYPO_014453, AHYPO_008293, AHYPO_022470, AHYPO_004506, AHYPO_018713, AHYPO_012742, AHYPO_010240, AHYPO_018644, AHYPO_021095, AHYPO_006256, AHYPO_013722, AHYPO_016816, AHYPO_012695, AHYPO_017444, AHYPO_015846, AHYPO_019152, AHYPO_013378, AHYPO_003293, AHYPO_021466, AHYPO_022410, AHYPO_013287,
AHYPO_018856, AHYPO_001137, AHYPO_008942, AHYPO_000667, AHYPO_021947, AHYPO_008100, AHYPO_008822, AHYPO_017947, AHYPO_003123, AHYPO_010245, AHYPO_001759, AHYPO_019149, AHYPO_017878, AHYPO_014663, AHYPO_006429, AHYPO_000652, AHYPO_014872, AHYPO_012302, AHYPO_002105, AHYPO_010588, AHYPO_004245, AHYPO_021833, AHYPO_017761, AHYPO_010069, AHYPO_001702,
AHYPO_021121, AHYPO_004822, AHYPO_018676, AHYPO_011398, AHYPO_014251, AHYPO_002471, AHYPO_006253, AHYPO_017003, AHYPO_014715, AHYPO_002228, AHYPO_021421, AHYPO_001668, AHYPO_013265, AHYPO_022804, AHYPO_015858, AHYPO_021984, AHYPO_020657, AHYPO_003507, AHYPO_008589, AHYPO_004951, AHYPO_001655, AHYPO_005000, AHYPO_020212, AHYPO_006876, AHYPO_009196,
AHYPO_004456, AHYPO_002763, AHYPO_014751, AHYPO_000867, AHYPO_011610, AHYPO_011373, AHYPO_000531, AHYPO_005921, AHYPO_018214, AHYPO_003944, AHYPO_003045, AHYPO_014425, AHYPO_017450, AHYPO_015170, AHYPO_010975, AHYPO_002171, AHYPO_016355, AHYPO_018429, AHYPO_022711, AHYPO_010427, AHYPO_000466, AHYPO_003041, AHYPO_022865, AHYPO_008935, AHYPO_021855,
AHYPO_018688, AHYPO_015099, AHYPO_011110, AHYPO_001537, AHYPO_019408, AHYPO_019533, AHYPO_016636, AHYPO_000470, AHYPO_019663, AHYPO_000649, AHYPO_010615, AHYPO_018235, AHYPO_019355, AHYPO_014911, AHYPO_008930, AHYPO_000505, AHYPO_011975, AHYPO_008005, AHYPO_017992, AHYPO_011990, AHYPO_012836, AHYPO_007081, AHYPO_013975, AHYPO_012225, AHYPO_009306,
AHYPO_014010, AHYPO_002286, AHYPO_007586, AHYPO_012437, AHYPO_014095, AHYPO_013204, AHYPO_006129, AHYPO_011280, AHYPO_010870, AHYPO_017687, AHYPO_013990, AHYPO_007369, AHYPO_007264, AHYPO_020365, AHYPO_009918, AHYPO_003835, AHYPO_017233, AHYPO_019019, AHYPO_018910, AHYPO_013871, AHYPO_014855, AHYPO_004142, AHYPO_014032, AHYPO_002136, AHYPO_019706,
AHYPO_010111, AHYPO_017367, AHYPO_017469, AHYPO_022393, AHYPO_014858, AHYPO_013141, AHYPO_008452, AHYPO_022544, AHYPO_002210, AHYPO_009978, AHYPO_016872, AHYPO_018778, AHYPO_008312, AHYPO_010680, AHYPO_015913, AHYPO_010218, AHYPO_017747, AHYPO_011918, AHYPO_013420, AHYPO_012927, AHYPO_019287, AHYPO_012187, AHYPO_018434, AHYPO_018264, AHYPO_008381,
AHYPO_022553, AHYPO_018708, AHYPO_003407, AHYPO_001051, AHYPO_010447, AHYPO_010893, AHYPO_011601, AHYPO_007122, AHYPO_014428, AHYPO_001795, AHYPO_007252, AHYPO_011129, AHYPO_004243, AHYPO_018248, AHYPO_004227, AHYPO_022216, AHYPO_001923, AHYPO_007560, AHYPO_005188, AHYPO_012349, AHYPO_011577, AHYPO_006137, AHYPO_017176, AHYPO_016034, AHYPO_010137,
AHYPO_017142, AHYPO_017125, AHYPO_019266, AHYPO_018728, AHYPO_005273, AHYPO_011042, AHYPO_005004, AHYPO_006073, AHYPO_022399, AHYPO_012203, AHYPO_022056, AHYPO_011576, AHYPO_001908, AHYPO_020728, AHYPO_007780, AHYPO_008588, AHYPO_019956, AHYPO_011258, AHYPO_003819, AHYPO_018182, AHYPO_013767, AHYPO_019051, AHYPO_014467, AHYPO_005359, AHYPO_017239,
AHYPO_016846, AHYPO_021657, AHYPO_018852, AHYPO_020275, AHYPO_014377, AHYPO_009899, AHYPO_010669, AHYPO_015981, AHYPO_001761, AHYPO_016418, AHYPO_000058, AHYPO_003329, AHYPO_000325, AHYPO_003031, AHYPO_012706, AHYPO_015005, AHYPO_021123, AHYPO_017816, AHYPO_000428, AHYPO_016912, AHYPO_022120, AHYPO_012500, AHYPO_008019, AHYPO_018027, AHYPO_009482,
AHYPO_005435, AHYPO_013264, AHYPO_012167, AHYPO_021420, AHYPO_014343, AHYPO_007924, AHYPO_017831, AHYPO_002897, AHYPO_022299, AHYPO_010205, AHYPO_004322, AHYPO_022710, AHYPO_009427, AHYPO_005200, AHYPO_011827, AHYPO_017376, AHYPO_021180
